Organism: Rattus norvegicus (translated from human by orthology)

Regulation collected from pathway and interaction resources:
Bcl2l11 (Bcl-2-like protein 11) inhibits [this gene product] [Cui2007, HINT, HPRD, HuRI, IntAct, Lit-BM-17, SIGNOR, SPIKE, Wang; PMID 15694340, 17289999, 21199865, 33961781, 9731710, 16697956, 9430630, 32296183, 17145710]
Bad (Bcl2-associated agonist of cell death) inhibits [this gene product] [Cui2007, DIP, HINT, HPRD, HuRI, IntAct, Lit-BM-17, SIGNOR, SPIKE, Wang; PMID 22000515, 11483855, 15694340, 12115603, 32296183, 10381646, 20603619, 17145710]
Bid inhibits [this gene product] [HINT, HPRD, IntAct, Lit-BM-17, SPIKE; PMID 15694340, 16475813, 17289999, 33961781, 16697956, 17145710]
Bmf (Bcl-2-modifying factor) inhibits (majority of sources) or activates [this gene product] [Cui2007, HPRD, HuRI, InnateDB, IntAct, SPIKE, Wang; PMID 11546872, 25416956, 32296183]
A6HC66 regulates transcription of [this gene product] [HTRIdb; PMID 19828020]
Ctnnb1 induces transcription of [this gene product] [Pavlidis2021, TFactS; PMID 19124064]
Foxo1 (Forkhead box protein O1) represses transcription of [this gene product] [TFactS; PMID 15632117]
Tcf7l2 induces transcription of [this gene product] [Pavlidis2021, TFactS, DoRothEA confidence D; PMID 19124064]
Binding partners, no direction known: [this gene product] [DIP, HINT, IntAct; PMID 22000515, 25371206]; Cd79a [HuRI, IntAct; PMID 32296183]; Kash5 [HuRI, InnateDB, IntAct; PMID 25416956, 27107012, 32296183]; Tp53bp2 [DIP, DOMINO, HINT, IntAct, Lit-BM-17; PMID 18719108, 18448430]

Target: Bcl2l2
Identifier: F7ELB1